Organism: Brachypodium distachyon
Source: MapMan bin assignment (PLAZA 5.0)

Genes assigned to this bin (1):
- LOC100830760 (cell division cycle 5-like protein)

MapMan bin: RNA processing > pre-mRNA splicing > spliceosome-associated non-snRNP MOS4-associated complex (MAC) > core components > component CDC5/MAC1
Identifier: 16.2.5.1.2
Parent bin: RNA processing > pre-mRNA splicing > spliceosome-associated non-snRNP MOS4-associated complex (MAC) > core components
